MapMan bin: Multi-process regulation > calcium-dependent signalling > calcium sensor and kinase (CPK)
Species: Triticum dicoccoides
Database: MapMan bin assignment (PLAZA 5.0)
Identifier: 27.7.4
Parent bin: Multi-process regulation > calcium-dependent signalling

Genes assigned to this bin (50):
LOC119269478, LOC119277330, LOC119277481, LOC119283200, LOC119286385, LOC119294043, LOC119295385, LOC119297182, LOC119300691, LOC119302284, LOC119303919, LOC119308031, LOC119311112, LOC119314175, LOC119317457, LOC119323569, LOC119334485, LOC119338170, LOC119348279, LOC119365627, TRIDC1BG052010, TRIDC1BG071580, TRIDC2AG025680, TRIDC2AG029830, TRIDC2AG033800,
TRIDC2AG065100, TRIDC2BG030100, TRIDC2BG033530, TRIDC2BG038220, TRIDC3AG033670, TRIDC3AG048090, TRIDC3BG038210, TRIDC4AG030020, TRIDC4AG043860, TRIDC4BG004990, TRIDC4BG020540, TRIDC5AG020280, TRIDC5AG061700, TRIDC5AG061750, TRIDC5AG066400, TRIDC5BG018720, TRIDC5BG018800, TRIDC5BG024550, TRIDC5BG065760, TRIDC5BG065810, TRIDC5BG071320, TRIDC6AG011450, TRIDC6AG061550, TRIDC6BG015580, TRIDC6BG068590
